Organism: Oryza sativa Indica Group. Proteins placed by automatic annotation (unreviewed entries).

Sub-pathway: CO(2) and NH(3) from urea (urease route)
Step 1 of 1: urease (EC 3.5.1.5). Genes: OsI_37894 (B8BNR5), ure (Q8W3L6)
  urea + 2 H2O + H(+) = hydrogencarbonate + 2 NH4(+) [RHEA:20557]

Pathway: urea degradation (nitrogen metabolism) in Oryza sativa Indica Group.
